DEFA3
Organism: Homo sapiens
Evidence: text mining, prediction, high-throughput screens or automatic expansion of pathway diagrams; not curated as such by hand
Identifier: P59666
Protein name: Neutrophil defensin 3

Text-mined or predicted regulation:
Transcription factors without a cited paper, each regulates transcription of DEFA3: E2F1 [RegNetwork, TRED, DoRothEA confidence D]